Flagellar assembly - Sulfurimonas sediminis
KEGG pathway ssei02040
Organism: Sulfurimonas sediminis (Prokaryotes > Bacteria > Campylobacterota > Sulfurimonas)
Derived from the reference map by orthology, which does not show that the pathway is active here.
Class: Cellular Processes > Cell motility

Genes
- fliE (FJR45_01965): flagellar hook-basal body complex protein FliE [K02408]
- fliF (FJR45_09375): flagellar basal body M-ring protein FliF [K02409]
- fliG (FJR45_09370): flagellar motor switch protein FliG [K02410]
- FJR45_09365: flagellar assembly protein FliH [K02411]
- fliI (FJR45_12150): flagellar protein export ATPase FliI [K02412; EC 7.4.2.8]
- FJR45_00175: flagellar hook-length control protein FliK [K02414]
- fliL (FJR45_07720): flagellar basal body-associated protein FliL [K02415]
- fliM (FJR45_03980): flagellar motor switch protein FliM [K02416]
- fliY (FJR45_03985): flagellar motor switch protein FliY [K02417]
- fliN (FJR45_07035): flagellar motor switch protein FliN [K02417]
- fliP (FJR45_05730): flagellar type III secretion system pore protein FliP [K02419]
- fliQ (FJR45_00800): flagellar biosynthesis protein FliQ [K02420]
- fliR (FJR45_02355): flagellar type III secretion system protein FliR [K02421]
- flhB (FJR45_03870): flagellar biosynthesis protein FlhB [K02401]
- flgA (FJR45_06740): flagellar basal body P-ring formation protein FlgA [K02386]
- flgB (FJR45_01975): flagellar basal body rod protein FlgB [K02387]
- flgC (FJR45_01970): flagellar basal body rod protein FlgC [K02388]
- FJR45_00180: flagellar hook capping protein [K02389]
- FJR45_00185: flagellar hook protein FlgE [K02390]
- FJR45_00190: flagellar hook-basal body complex protein [K02390]
- FJR45_05990: flagellar hook-basal body protein [K02391]
- flgG (FJR45_05995): flagellar basal-body rod protein FlgG [K02392]
- flgH (FJR45_07810): flagellar basal body L-ring protein FlgH [K02393]
- FJR45_09005: flagellar basal body P-ring protein FlgI [K02394]
- FJR45_09000: hypothetical protein [K02395]
- flgK (FJR45_08985): flagellar hook-associated protein FlgK [K02396]
- FJR45_06550: flagellar biosynthesis protein FlgL [K02397]
- FJR45_03730: hypothetical protein [K09860]
- FJR45_00950: flagellin [K02406]
- FJR45_00995: hypothetical protein [K02407]
- fliS (FJR45_01000): flagellar export chaperone FliS [K02422]
- FJR45_05720: motility protein
- FJR45_05725: OmpA family protein [K02557]
- rpoD (FJR45_05985): RNA polymerase sigma factor RpoD [K03086]
- FJR45_06905: RNA polymerase factor sigma-54 [K03092]
- FJR45_03975: RNA polymerase sigma factor FliA [K02405]
